# Phenylalanine metabolism - Thermosulfuriphilus ammonigenes
KEGG pathway tav00360
Organism: Thermosulfuriphilus ammonigenes (Prokaryotes > Bacteria > Thermodesulfobacteriota > Thermosulfuriphilus)
Derived from the reference map by orthology, which does not show that the pathway is active here.
Class: Metabolism > Amino acid metabolism

Reactions
  Phenylacetic acid => Phenylacetyl-CoA. ATP + Phenylacetic acid + CoA <=> AMP + Diphosphate + Phenylacetyl-CoA (R02539, EC 6.2.1.30). Catalysed by phenylacetate-CoA ligase: G4V39_01200, G4V39_01320.
  Phenylacetyl-CoA => Phenylacetic acid. Phenylacetyl-CoA + H2O <=> Phenylacetic acid + CoA (R09840, EC 3.1.2.-). Catalysed by acyl-CoA thioesterase: G4V39_04715.
  Phenylpyruvate <=> L-Phenylalanine. L-Phenylalanine + 2-Oxoglutarate <=> Phenylpyruvate + L-Glutamate (R00694, EC 2.6.1.1, 2.6.1.9). Catalysed by aspartate aminotransferase: G4V39_01855; histidinol-phosphate aminotransferase: G4V39_10850; aspartate aminotransferase: G4V39_09045.
  L-Phenylalanine => 2-Phenylacetamide. L-Phenylalanine + Oxygen <=> 2-Phenylacetamide + CO2 (R00698, EC 1.11.1.21). Catalysed by catalase-peroxidase: katG (G4V39_02235).
